Cell wall organisation > pectin > homogalacturonan > modification and degradation > pectin methylesterase inhibitor
Spirodela polyrhiza, MapMan bin assignment (MapMan store resource 545)

Identifier: 21.3.1.2.2
Parent bin: Cell wall organisation > pectin > homogalacturonan > modification and degradation

Genes assigned to this bin (8):
- spipo0g0035500
- spipo11g0032700
- spipo11g0032800
- spipo16g0011400
- spipo1g0087500
- spipo6g0050200
- spipo6g0065700
- spipo8g0070300
